Thiamine diphosphate biosynthesis in Gracilibacillus ureilyticus

Class: Cofactor biosynthesis. Proteins placed by automatic annotation (unreviewed entries).

Sub-pathway: 4-methyl-5-(2-phosphoethyl)-thiazole from 5-(2-hydroxyethyl)-4-methylthiazole
Step 1 of 1: hydroxyethylthiazole kinase (EC 2.7.1.50). Genes: thiM (SAMN04487944_103208, A0A1H9NMF7)
  5-(2-hydroxyethyl)-4-methylthiazole + ATP = 4-methyl-5-(2-phosphooxyethyl)-thiazole + ADP + H(+) [RHEA:24212]

Sub-pathway: thiamine phosphate from 4-amino-2-methyl-5-diphosphomethylpyrimidine and 4-methyl-5-(2-phosphoethyl)-thiazole
Step 1 of 1: thiamine phosphate synthase (EC 2.5.1.3). Genes: thiE (SAMN04487944_103209, A0A1H9NLP4)
  2-(2-carboxy-4-methylthiazol-5-yl)ethyl phosphate + 4-amino-2-methyl-5-(diphosphooxymethyl)pyrimidine + 2 H(+) = thiamine phosphate + CO2 + diphosphate [RHEA:47848]
  4-methyl-5-(2-phosphooxyethyl)-thiazole + 4-amino-2-methyl-5-(diphosphooxymethyl)pyrimidine + H(+) = thiamine phosphate + diphosphate [RHEA:22328]
  2-[(2R,5Z)-2-carboxy-4-methylthiazol-5(2H)-ylidene]ethyl phosphate + 4-amino-2-methyl-5-(diphosphooxymethyl)pyrimidine + 2 H(+) = thiamine phosphate + CO2 + diphosphate [RHEA:47844]

Sub-pathway: thiamine diphosphate from thiamine phosphate
Step 1 of 1: thiamine-phosphate kinase (EC 2.7.4.16). Genes: thiL (SAMN04487944_12639, A0A1H9VRA4)
  thiamine phosphate + ATP = thiamine diphosphate + ADP [RHEA:15913]

Not placed at a step:
Member: glycine oxidase (EC 1.4.3.19). Genes: SAMN04487944_11168 (A0A1H9SKP7)
  glycine + O2 + H2O = glyoxylate + H2O2 + NH4(+) [RHEA:11532]
Member: tRNA uracil 4-sulfurtransferase (EC 2.8.1.4). Genes: thiI (SAMN04487944_11717, A0A1H9UCG8)
  [ThiI sulfur-carrier protein]-S-sulfanyl-L-cysteine + a uridine in tRNA + 2 reduced [2Fe-2S]-[ferredoxin] + ATP + H(+) = [ThiI sulfur-carrier protein]-L-cysteine + a 4-thiouridine in tRNA + 2 oxidized [2Fe-2S]-[ferredoxin] + AMP + diphosphate [RHEA:24176]
  [ThiS sulfur-carrier protein]-C-terminal Gly-Gly-AMP + S-sulfanyl-L-cysteinyl-[cysteine desulfurase] + AH2 = [ThiS sulfur-carrier protein]-C-terminal-Gly-aminoethanethioate + L-cysteinyl-[cysteine desulfurase] + A + AMP + 2 H(+) [RHEA:43340]
Member: thiazole synthase (EC 2.8.1.10). Genes: thiG (SAMN04487944_11170, A0A1H9SMM6)
  [ThiS sulfur-carrier protein]-C-terminal-Gly-aminoethanethioate + 2-iminoacetate + 1-deoxy-D-xylulose 5-phosphate = [ThiS sulfur-carrier protein]-C-terminal Gly-Gly + 2-[(2R,5Z)-2-carboxy-4-methylthiazol-5(2H)-ylidene]ethyl phosphate + 2 H2O + H(+) [RHEA:26297]
Member: aminopyrimidine aminohydrolase (EC 3.5.99.2). Genes: SAMN04487944_101265 (A0A1H9LHS4), SAMN04487944_10716 (A0A1H9QMZ3)
  4-amino-5-aminomethyl-2-methylpyrimidine + H2O = 4-amino-5-hydroxymethyl-2-methylpyrimidine + NH4(+) [RHEA:31799]
  thiamine + H2O = 5-(2-hydroxyethyl)-4-methylthiazole + 4-amino-5-hydroxymethyl-2-methylpyrimidine + H(+) [RHEA:17509]
